A KEGG organism pathway
Organism: Streptococcus anginosus SA1 (Prokaryotes > Bacteria > Bacilli > Streptococcus)
Genes are placed on KEGG's reference pathway by orthology. The organism may not use every step.

Reaction sequence 1
1) D-Glucose 1-phosphate => dTDP-glucose. dTTP + D-Glucose 1-phosphate <=> Diphosphate + dTDP-glucose (R02328, EC 2.7.7.24). Catalysed by glucose-1-phosphate thymidylyltransferase: DK43_06880.
2) dTDP-glucose => dTDP-4-oxo-6-deoxy-D-glucose. dTDP-glucose <=> dTDP-4-oxo-6-deoxy-D-glucose + H2O (R06513, EC 4.2.1.46). Catalysed by dTDP-glucose 4,6-dehydratase: DK43_06870.
3) dTDP-4-oxo-6-deoxy-D-glucose <=> dTDP-4-dehydro-beta-L-rhamnose (R06514, EC 5.1.3.13). Catalysed by dTDP-4-dehydrorhamnose 3,5-epimerase: DK43_06875.
4) dTDP-4-dehydro-beta-L-rhamnose => dTDP-L-rhamnose. dTDP-L-rhamnose + NADP+ <=> dTDP-4-dehydro-beta-L-rhamnose + NADPH + H+ (R02777, EC 1.1.1.133). Catalysed by dTDP-4-dehydrorhamnose reductase: DK43_06835.

Further reactions
  UDP-glucose => UDP-glucuronate. UDP-glucose + H2O + 2 NAD+ <=> UDP-glucuronate + 2 NADH + 2 H+ (R00286, EC 1.1.1.22). Catalysed by UDPglucose 6-dehydrogenase: DK43_00860, DK43_04910.
  N-Acetylneuraminate => N-Acetyl-D-mannosamine. N-Acetylneuraminate <=> N-Acetyl-D-mannosamine + Pyruvate (R01811, EC 4.1.3.3). Catalysed by N-acetylneuraminate lyase: DK43_09655.
  D-Glucose 1-phosphate <=> UDP-glucose. UTP + D-Glucose 1-phosphate <=> Diphosphate + UDP-glucose (R00289, EC 2.7.7.9). Catalysed by UTP--glucose-1-phosphate uridylyltransferase: DK43_01390.
  N-Acetyl-alpha-D-glucosamine 1-phosphate => UDP-N-acetyl-alpha-D-glucosamine. UTP + N-Acetyl-alpha-D-glucosamine 1-phosphate <=> Diphosphate + UDP-N-acetyl-alpha-D-glucosamine (R00416, EC 2.7.7.23). Catalysed by bifunctional UDP-N-acetylglucosamine pyrophosphorylase / glucosamine-1-phosphate N-acetyltransferase: glmU (DK43_07525).

Name of this pathway: O-Antigen nucleotide sugar biosynthesis - Streptococcus anginosus SA1
KEGG pathway sans00541
Class: Metabolism > Glycan biosynthesis and metabolism

Modules complete in this genome
  dTDP-L-Rha biosynthesis, Glc-1P => dTDP-L-Rha (M00793)
